# Purine metabolism - Pectobacterium peruviense
KEGG pathway ppeu00230
Organism: Pectobacterium peruviense (Prokaryotes > Bacteria > Enterobacteria > Pectobacterium)
Derived from the reference map by orthology, which does not show that the pathway is active here.
Class: Metabolism > Nucleotide metabolism

[De novo purine biosynthesis, PRPP + glutamine => IMP (module M00048, complete in this genome)]
(1) 5-Phospho-alpha-D-ribose 1-diphosphate + L-Glutamine => 5-Phosphoribosylamine. 5-Phosphoribosylamine + Diphosphate + L-Glutamate <=> L-Glutamine + 5-Phospho-alpha-D-ribose 1-diphosphate + H2O (R01072, EC 2.4.2.14). Catalysed by amidophosphoribosyltransferase: purF (DUT67_07265).
(2) 5-Phosphoribosylamine => 5'-Phosphoribosylglycinamide. ATP + 5-Phosphoribosylamine + Glycine <=> ADP + Orthophosphate + 5'-Phosphoribosylglycinamide (R04144, EC 6.3.4.13). Catalysed by phosphoribosylamine---glycine ligase: purD (DUT67_20770).
(3) 5'-Phosphoribosylglycinamide => 5'-Phosphoribosyl-N-formylglycinamide. 10-Formyltetrahydrofolate + 5'-Phosphoribosylglycinamide <=> Tetrahydrofolate + 5'-Phosphoribosyl-N-formylglycinamide (R04325, EC 2.1.2.2). Catalysed by phosphoribosylglycinamide formyltransferase 1: purN (DUT67_15990). Alternatively: Formate + ATP + 5'-Phosphoribosylglycinamide <=> ADP + Orthophosphate + 5'-Phosphoribosyl-N-formylglycinamide (R06974, EC 6.3.1.21). Catalysed by phosphoribosylglycinamide formyltransferase 2: purT (DUT67_11925).
(4) 5'-Phosphoribosyl-N-formylglycinamide => 2-(Formamido)-N1-(5'-phosphoribosyl)acetamidine. ATP + 5'-Phosphoribosyl-N-formylglycinamide + L-Glutamine + H2O <=> ADP + Orthophosphate + 2-(Formamido)-N1-(5'-phosphoribosyl)acetamidine + L-Glutamate (R04463, EC 6.3.5.3). Catalysed by phosphoribosylformylglycinamidine synthase: purL (DUT67_06170).
(5) 2-(Formamido)-N1-(5'-phosphoribosyl)acetamidine => Aminoimidazole ribotide. ATP + 2-(Formamido)-N1-(5'-phosphoribosyl)acetamidine <=> ADP + Orthophosphate + Aminoimidazole ribotide (R04208, EC 6.3.3.1). Catalysed by phosphoribosylformylglycinamidine cyclo-ligase: purM (DUT67_15985).
(6) Aminoimidazole ribotide => 5-Carboxyamino-1-(5-phospho-D-ribosyl)imidazole. ATP + Aminoimidazole ribotide + HCO3- <=> ADP + Orthophosphate + 5-Carboxyamino-1-(5-phospho-D-ribosyl)imidazole (R07404, EC 6.3.4.18). Catalysed by 5-(carboxyamino)imidazole ribonucleotide synthase: purK (DUT67_06745).
(7) 5-Carboxyamino-1-(5-phospho-D-ribosyl)imidazole <=> 1-(5-Phospho-D-ribosyl)-5-amino-4-imidazolecarboxylate (R07405, EC 5.4.99.18). Catalysed by 5-(carboxyamino)imidazole ribonucleotide mutase: purE (DUT67_06750).
(8) 1-(5-Phospho-D-ribosyl)-5-amino-4-imidazolecarboxylate <=> 1-(5'-Phosphoribosyl)-5-amino-4-(N-succinocarboxamide)-imidazole. ATP + 1-(5-Phospho-D-ribosyl)-5-amino-4-imidazolecarboxylate + L-Aspartate <=> ADP + Orthophosphate + 1-(5'-Phosphoribosyl)-5-amino-4-(N-succinocarboxamide)-imidazole (R04591, EC 6.3.2.6). Catalysed by phosphoribosylaminoimidazole-succinocarboxamide synthase: purC (DUT67_15920).
(9) 1-(5'-Phosphoribosyl)-5-amino-4-(N-succinocarboxamide)-imidazole <=> 1-(5'-Phosphoribosyl)-5-amino-4-imidazolecarboxamide. 1-(5'-Phosphoribosyl)-5-amino-4-(N-succinocarboxamide)-imidazole <=> Fumarate + 1-(5'-Phosphoribosyl)-5-amino-4-imidazolecarboxamide (R04559, EC 4.3.2.2). Catalysed by adenylosuccinate lyase: purB (DUT67_11770).
(10) 1-(5'-Phosphoribosyl)-5-amino-4-imidazolecarboxamide => 1-(5'-Phosphoribosyl)-5-formamido-4-imidazolecarboxamide. 10-Formyltetrahydrofolate + 1-(5'-Phosphoribosyl)-5-amino-4-imidazolecarboxamide <=> Tetrahydrofolate + 1-(5'-Phosphoribosyl)-5-formamido-4-imidazolecarboxamide (R04560, EC 2.1.2.3). Catalysed by phosphoribosylaminoimidazolecarboxamide formyltransferase / IMP cyclohydrolase: purH (DUT67_20765).
(11) 1-(5'-Phosphoribosyl)-5-formamido-4-imidazolecarboxamide <=> IMP. IMP + H2O <=> 1-(5'-Phosphoribosyl)-5-formamido-4-imidazolecarboxamide (R01127, EC 3.5.4.10). Catalysed by phosphoribosylaminoimidazolecarboxamide formyltransferase / IMP cyclohydrolase: purH.

[Guanine ribonucleotide biosynthesis, IMP => GDP,GTP (module M00050, complete in this genome)]
(1) IMP => Xanthosine 5'-phosphate. IMP + NAD+ + H2O <=> Xanthosine 5'-phosphate + NADH + H+ (R01130, EC 1.1.1.205). Catalysed by IMP dehydrogenase: guaB (DUT67_06420).
(2) Xanthosine 5'-phosphate => GMP. ATP + Xanthosine 5'-phosphate + Ammonia <=> AMP + Diphosphate + GMP (R01230, EC 6.3.5.2). Catalysed by GMP synthase (glutamine-hydrolysing): guaA (DUT67_06425), DUT67_07490. Alternatively: ATP + Xanthosine 5'-phosphate + L-Glutamine + H2O <=> AMP + Diphosphate + GMP + L-Glutamate (R01231, EC 6.3.5.2). Catalysed by GMP synthase (glutamine-hydrolysing): guaA, DUT67_07490.
(3) GMP <=> GDP. ATP + GMP <=> ADP + GDP (R00332, EC 2.7.4.8). Catalysed by guanylate kinase: gmk (DUT67_21800).
(4) GDP <=> GTP. ATP + GDP <=> ADP + GTP (R00330, EC 2.7.4.6). Catalysed by nucleoside-diphosphate kinase: ndk (DUT67_06350).

[Adenine ribonucleotide biosynthesis, IMP => ADP,ATP (module M00049, complete in this genome)]
(1) IMP => N6-(1,2-Dicarboxyethyl)-AMP. GTP + IMP + L-Aspartate <=> GDP + Orthophosphate + N6-(1,2-Dicarboxyethyl)-AMP (R01135, EC 6.3.4.4). Catalysed by adenylosuccinate synthase: DUT67_02845.
(2) N6-(1,2-Dicarboxyethyl)-AMP => AMP. N6-(1,2-Dicarboxyethyl)-AMP <=> Fumarate + AMP (R01083, EC 4.3.2.2). Catalysed by adenylosuccinate lyase: purB.
(3) AMP <=> ADP. ATP + AMP <=> 2 ADP (R00127, EC 2.7.4.3). Catalysed by adenylate kinase: adk (DUT67_16360).
(4) ADP <=> ATP. ATP + NDP <=> ADP + Nucleoside triphosphate (R00331, EC 2.7.4.6). Catalysed by nucleoside-diphosphate kinase: ndk.

[Deoxyribonucleotide biosynthesis, ADP/GDP/CDP/UDP => dATP/dGTP/dCTP/dUTP (module M00053, complete in this genome)]
(1) ADP => dADP. dADP + Thioredoxin disulfide + H2O <=> Thioredoxin + ADP (R02017, EC 1.17.4.1). Catalysed by ribonucleoside-diphosphate reductase alpha chain: nrdE (DUT67_05740), nrdA (DUT67_16260); ribonucleoside-diphosphate reductase beta chain: nrdF (DUT67_05735), nrdB (DUT67_16265).
(2) dADP <=> dATP. ATP + dADP <=> ADP + dATP (R01137, EC 2.7.4.6). Catalysed by nucleoside-diphosphate kinase: ndk.
(3) New starting compound: GDP => dGDP. dGDP + Thioredoxin disulfide + H2O <=> GDP + Thioredoxin (R02019, EC 1.17.4.1). Catalysed by ribonucleoside-diphosphate reductase alpha chain: nrdE, nrdA; ribonucleoside-diphosphate reductase beta chain: nrdF, nrdB.
(4) dGDP <=> dGTP. ATP + dGDP <=> ADP + dGTP (R01857, EC 2.7.4.6). Catalysed by nucleoside-diphosphate kinase: ndk.
(5) New starting compound: CDP => dCDP. dCDP + Thioredoxin disulfide + H2O <=> Thioredoxin + CDP (R02024, EC 1.17.4.1). Catalysed by ribonucleoside-diphosphate reductase alpha chain: nrdE, nrdA; ribonucleoside-diphosphate reductase beta chain: nrdF, nrdB.
(6) dCDP => dCTP. ATP + dCDP <=> ADP + dCTP (R02326, EC 2.7.4.6). Catalysed by nucleoside-diphosphate kinase: ndk.
(7) New starting compound: UDP => dUDP. dUDP + Thioredoxin disulfide + H2O <=> Thioredoxin + UDP (R02018, EC 1.17.4.1). Catalysed by ribonucleoside-diphosphate reductase alpha chain: nrdE, nrdA; ribonucleoside-diphosphate reductase beta chain: nrdF, nrdB.
(8) dUDP => dUTP. ATP + dUDP <=> ADP + dUTP (R02331, EC 2.7.4.6). Catalysed by nucleoside-diphosphate kinase: ndk.

[Adenine ribonucleotide degradation, AMP => Urate (module M00958, partly present)]
(1) AMP => IMP. Reaction R00181. No gene is listed for this step.
(2) IMP => Inosine. IMP + H2O <=> Inosine + Orthophosphate (R01126, EC 3.1.3.5, 3.1.3.-). Catalysed by 5'-nucleotidase / UDP-sugar diphosphatase: ushA (DUT67_16345); GMP/IMP 5'-nucleotidase: yrfG (DUT67_01925).
(3) From the substrate of step 1: AMP => Adenosine. AMP + H2O <=> Adenosine + Orthophosphate (R00183, EC 3.1.3.5). Catalysed by 5'-nucleotidase / UDP-sugar diphosphatase: ushA.
(4) Adenosine => Inosine. Adenosine + H2O <=> Inosine + Ammonia (R01560, EC 3.5.4.4). Catalysed by adenosine deaminase: add (DUT67_10880); purine-nucleoside/S-methyl-5'-thioadenosine phosphorylase / adenosine deaminase: yfiH (DUT67_05665).
(5) Inosine <=> Hypoxanthine. Inosine + Orthophosphate <=> Hypoxanthine + alpha-D-Ribose 1-phosphate (R01863, EC 2.4.2.1). Catalysed by purine-nucleoside phosphorylase: deoD (DUT67_18745); purine-nucleoside/S-methyl-5'-thioadenosine phosphorylase / adenosine deaminase: yfiH; purine/pyrimidine-nucleoside phosphorylase: ppnP (DUT67_16760).
(6) Hypoxanthine => Xanthine. Reaction R01768 or R01769. No gene is listed for this step.
(7) Xanthine => Urate. Reaction R02103 or R02107. No gene is listed for this step.

[Guanine ribonucleotide degradation, GMP => Urate (module M00959, partly present)]
(1) GMP => Guanosine. GMP + H2O <=> Guanosine + Orthophosphate (R01227, EC 3.1.3.5, 3.1.3.-). Catalysed by 5'-nucleotidase / UDP-sugar diphosphatase: ushA; GMP/IMP 5'-nucleotidase: yrfG.
(2) Guanosine <=> Guanine. Guanosine + Orthophosphate <=> Guanine + alpha-D-Ribose 1-phosphate (R02147, EC 2.4.2.1). Catalysed by purine-nucleoside phosphorylase: deoD; purine-nucleoside/S-methyl-5'-thioadenosine phosphorylase / adenosine deaminase: yfiH; purine/pyrimidine-nucleoside phosphorylase: ppnP.
(3) Guanine => Xanthine. Reaction R01676. No gene is listed for this step.
(4) Xanthine => Urate. Reaction R02103 or R02107. No gene is listed for this step.

[Further reactions]
* D-Ribose 5-phosphate => 5-Phospho-alpha-D-ribose 1-diphosphate. ATP + D-Ribose 5-phosphate <=> AMP + 5-Phospho-alpha-D-ribose 1-diphosphate (R01049, EC 2.7.6.1). Catalysed by ribose-phosphate pyrophosphokinase: prs (DUT67_10510).
* 1-(5'-Phosphoribosyl)-5-amino-4-imidazolecarboxamide <=> 5-Amino-4-imidazolecarboxyamide. 1-(5'-Phosphoribosyl)-5-amino-4-imidazolecarboxamide + Diphosphate <=> 5-Amino-4-imidazolecarboxyamide + 5-Phospho-alpha-D-ribose 1-diphosphate (R04378, EC 2.4.2.7). Catalysed by adenine phosphoribosyltransferase: apt (DUT67_16385).
* AMP => Adenine. AMP + H2O <=> Adenine + D-Ribose 5-phosphate (R00182, EC 3.2.2.4). Catalysed by AMP nucleosidase: DUT67_14230; pyrimidine/purine-5'-nucleotide nucleosidase: ppnN (DUT67_17120).
* Hypoxanthine => IMP. IMP + Diphosphate <=> Hypoxanthine + 5-Phospho-alpha-D-ribose 1-diphosphate (R01132, EC 2.4.2.8). Catalysed by hypoxanthine phosphoribosyltransferase: hpt (DUT67_05785).
* Adenine <=> Deoxyadenosine. Deoxyadenosine + Orthophosphate <=> Adenine + 2-Deoxy-D-ribose 1-phosphate (R02557, EC 2.4.2.1). Catalysed by purine-nucleoside phosphorylase: deoD.
* dAMP <=> dADP. ATP + dAMP <=> ADP + dADP (R01547, EC 2.7.4.3). Catalysed by adenylate kinase: adk.
* dAMP <=> Deoxyadenosine. dAMP + H2O <=> Deoxyadenosine + Orthophosphate (R02088, EC 3.1.3.5, 3.1.3.89). Catalysed by 5'-deoxynucleotidase: yfbR (DUT67_07360); 5'-nucleotidase / UDP-sugar diphosphatase: ushA.
* Deoxyadenosine => Deoxyinosine. Deoxyadenosine + H2O <=> Deoxyinosine + Ammonia (R02556, EC 3.5.4.4). Catalysed by adenosine deaminase: add.
* Deoxyinosine <=> Hypoxanthine. Deoxyinosine + Orthophosphate <=> Hypoxanthine + 2-Deoxy-D-ribose 1-phosphate (R02748, EC 2.4.2.1). Catalysed by purine-nucleoside phosphorylase: deoD.
* AMP <=> Adenine. AMP + Diphosphate <=> Adenine + 5-Phospho-alpha-D-ribose 1-diphosphate (R00190, EC 2.4.2.7). Catalysed by adenine phosphoribosyltransferase: apt.
* Adenosine <=> Adenine. Adenosine + Orthophosphate <=> Adenine + alpha-D-Ribose 1-phosphate (R01561, EC 2.4.2.1). Catalysed by purine-nucleoside phosphorylase: deoD; purine-nucleoside/S-methyl-5'-thioadenosine phosphorylase / adenosine deaminase: yfiH; purine/pyrimidine-nucleoside phosphorylase: ppnP.
* Xanthine => Xanthosine 5'-phosphate. Xanthosine 5'-phosphate + Diphosphate <=> Xanthine + 5-Phospho-alpha-D-ribose 1-diphosphate (R02142, EC 2.4.2.22, 2.4.2.8). Catalysed by hypoxanthine phosphoribosyltransferase: hpt; xanthine phosphoribosyltransferase: gpt (DUT67_04890).
* Xanthosine 5'-phosphate => Xanthosine. Xanthosine 5'-phosphate + H2O <=> Xanthosine + Orthophosphate (R02719, EC 3.1.3.5). Catalysed by 5'-nucleotidase / UDP-sugar diphosphatase: ushA.
* Xanthosine <=> Xanthine. Xanthosine + Orthophosphate <=> Xanthine + alpha-D-Ribose 1-phosphate (R02297, EC 2.4.2.1). Catalysed by purine-nucleoside phosphorylase: deoD; purine/pyrimidine-nucleoside phosphorylase: ppnP.
* Allantoate => (S)-Ureidoglycine. Allantoate + H2O <=> (S)-Ureidoglycine + Ammonia + CO2 (R02423, EC 3.5.3.9). Catalysed by allantoate deiminase: hpxK (DUT67_04805).
* Oxalureate => Oxamate + Carbamoyl phosphate. Carbamoyl phosphate + Oxamate <=> Orthophosphate + Oxalureate (R02937, EC 2.1.3.5). Catalysed by oxamate carbamoyltransferase: DUT67_04760.
* Oxamate => Oxalate + Ammonia. Oxamate + H2O <=> Oxalate + Ammonia (R11617, EC 3.5.1.126). Catalysed by oxamate amidohydrolase: DUT67_04770.
* (S)-Ureidoglycine => Glycine + Oxalureate. (S)-Ureidoglycine + Glyoxylate <=> Glycine + Oxalureate (R10908, EC 2.6.1.112). Catalysed by (S)-ureidoglycine---glyoxylate transaminase: DUT67_04800.
* P1,P4-Bis(5'-adenosyl)tetraphosphate => ADP. P1,P4-Bis(5'-adenosyl)tetraphosphate + H2O <=> 2 ADP (R00125, EC 3.6.1.41). Catalysed by bis(5'-nucleosyl)-tetraphosphatase (symmetrical): apaH (DUT67_03180).
* ATP => AMP. ATP + H2O <=> AMP + Diphosphate (R00087, EC 3.6.1.9). Catalysed by nucleoside triphosphate diphosphatase: mazG (DUT67_04375).
* ATP => 3',5'-Cyclic AMP. ATP <=> 3',5'-Cyclic AMP + Diphosphate (R00089, EC 4.6.1.1). Catalysed by adenylate cyclase, class 1: DUT67_01530; adenylate cyclase, class 2: cyaB (DUT67_13275).
* 3',5'-Cyclic AMP => AMP. 3',5'-Cyclic AMP + H2O <=> AMP (R00191, EC 3.1.4.53). Catalysed by 3',5'-cyclic-AMP phosphodiesterase: DUT67_01120, DUT67_18610, cpdA (DUT67_20275).
* ATP => dATP. ATP + Formate <=> dATP + CO2 + H2O (R11634, EC 1.1.98.6). Catalysed by ribonucleoside-triphosphate reductase (formate): nrdD (DUT67_20005).
* GMP => IMP. IMP + Ammonia + NADP+ <=> GMP + NADPH + H+ (R01134, EC 1.7.1.7). Catalysed by GMP reductase: DUT67_03480.
* Guanine => GMP. GMP + Diphosphate <=> Guanine + 5-Phospho-alpha-D-ribose 1-diphosphate (R01229, EC 2.4.2.22, 2.4.2.8). Catalysed by hypoxanthine phosphoribosyltransferase: hpt; xanthine phosphoribosyltransferase: gpt.
* dGTP => dGMP. dGTP + H2O <=> dGMP + Diphosphate (R01855, EC 3.6.1.-). Catalysed by XTP/dITP diphosphohydrolase: DUT67_04060.
* dGMP <=> Deoxyguanosine. dGMP + H2O <=> Deoxyguanosine + Orthophosphate (R01968, EC 3.1.3.5, 3.1.3.89). Catalysed by 5'-deoxynucleotidase: yfbR; 5'-nucleotidase / UDP-sugar diphosphatase: ushA.
* dGMP <=> dGDP. ATP + dGMP <=> ADP + dGDP (R02090, EC 2.7.4.8). Catalysed by guanylate kinase: gmk.
* N6-Succino-2-amino-2'-deoxyadenylate => dZMP. N6-Succino-2-amino-2'-deoxyadenylate <=> dZMP + Fumarate (R12851, EC 4.3.2.2). Catalysed by adenylosuccinate lyase: purB.
* dZMP => dZDP. dZMP + ATP <=> dZDP + ADP (R12852, EC 2.7.4.8). Catalysed by guanylate kinase: gmk.
* dZDP => dZTP. dZDP + ATP <=> dZTP + ADP (R12853, EC 2.7.4.6). Catalysed by nucleoside-diphosphate kinase: ndk.
* Deoxyguanosine <=> Guanine. Deoxyguanosine + Orthophosphate <=> Guanine + 2-Deoxy-D-ribose 1-phosphate (R01969, EC 2.4.2.1). Catalysed by purine-nucleoside phosphorylase: deoD.
* dGTP => Deoxyguanosine. dGTP + H2O <=> Deoxyguanosine + Triphosphate (R01856, EC 3.1.5.1). Catalysed by dGTPase: dgt (DUT67_05915).
* GTP => GMP. GTP + H2O <=> GMP + Diphosphate (R00426, EC 3.6.1.9). Catalysed by nucleoside triphosphate diphosphatase: mazG.
* GTP => Guanosine 3'-diphosphate 5'-triphosphate. ATP + GTP <=> AMP + Guanosine 3'-diphosphate 5'-triphosphate (R00429, EC 2.7.6.5). Catalysed by GTP pyrophosphokinase: relA (DUT67_04370); GTP diphosphokinase / guanosine-3',5'-bis(diphosphate) 3'-diphosphatase: spoT (DUT67_21810).
* Guanosine 3'-diphosphate 5'-triphosphate <=> Guanosine 3',5'-bis(diphosphate). Guanosine 3'-diphosphate 5'-triphosphate + H2O <=> Guanosine 3',5'-bis(diphosphate) + Orthophosphate (R03409, EC 3.6.1.11, 3.6.1.40). Catalysed by exopolyphosphatase / guanosine-5'-triphosphate,3'-diphosphate pyrophosphatase: ppx (DUT67_01335), ppx (DUT67_06705).
* Guanosine 3',5'-bis(diphosphate) <=> GDP. Guanosine 3',5'-bis(diphosphate) + H2O <=> GDP + Diphosphate (R00336, EC 3.1.7.2). Catalysed by GTP diphosphokinase / guanosine-3',5'-bis(diphosphate) 3'-diphosphatase: spoT.
* GTP => 3',5'-Cyclic GMP. GTP <=> 3',5'-Cyclic GMP + Diphosphate (R00434, EC 4.6.1.1). Catalysed by adenylate cyclase, class 1: DUT67_01530; adenylate cyclase, class 2: cyaB.
* GTP => dGTP. GTP + Formate <=> dGTP + CO2 + H2O (R11633, EC 1.1.98.6). Catalysed by ribonucleoside-triphosphate reductase (formate): nrdD.
* ITP => IDP. ITP + H2O <=> IDP + Orthophosphate (R00719, EC 3.6.1.73). Catalysed by inosine/xanthosine triphosphatase: yjjX (DUT67_02990).
* IDP <=> ITP. ATP + IDP <=> ADP + ITP (R00722, EC 2.7.4.6). Catalysed by nucleoside-diphosphate kinase: ndk.
* ITP => IMP. ITP + H2O <=> IMP + Diphosphate (R00720, EC 3.6.1.66). Catalysed by XTP/dITP diphosphohydrolase: DUT67_04060; nucleoside triphosphate diphosphatase: mazG.
* ADP-ribose => D-Ribose 5-phosphate. ADP-ribose + H2O <=> AMP + D-Ribose 5-phosphate (R01054, EC 3.6.1.13, 3.6.1.-). Catalysed by ADP-ribose diphosphatase: nudF (DUT67_20285); ADP compounds hydrolase: nudE (DUT67_01935).
* alpha-D-Ribose 1-phosphate <=> D-Ribose 5-phosphate (R01057, EC 5.4.2.2, 5.4.2.7). Catalysed by phosphoglucomutase: pgm (DUT67_15530); phosphopentomutase: deoB (DUT67_18750).
* XTP => Xanthosine 5'-phosphate. XTP + H2O <=> Xanthosine 5'-phosphate + Diphosphate (R02720, EC 3.6.1.66). Catalysed by XTP/dITP diphosphohydrolase: DUT67_04060.
* dIDP <=> dITP. ATP + dIDP <=> ADP + dITP (R03530, EC 2.7.4.6). Catalysed by nucleoside-diphosphate kinase: ndk.
* dITP => 2'-Deoxyinosine 5'-phosphate. dITP + H2O <=> 2'-Deoxyinosine 5'-phosphate + Diphosphate (R03531, EC 3.6.1.66). Catalysed by XTP/dITP diphosphohydrolase: DUT67_04060.
* 2',3'-Cyclic AMP => 3'-AMP. 2',3'-Cyclic AMP + H2O <=> 3'-AMP (R03537, EC 3.1.4.16). Catalysed by 2',3'-cyclic-nucleotide 2'-phosphodiesterase / 3'-nucleotidase: DUT67_04205, DUT67_21740.
* 3'-AMP => Adenosine. 3'-AMP + H2O <=> Adenosine + Orthophosphate (R01562, EC 3.1.3.6). Catalysed by 2',3'-cyclic-nucleotide 2'-phosphodiesterase / 3'-nucleotidase: DUT67_04205, DUT67_21740.
* 2',3'-Cyclic GMP => Guanosine 3'-phosphate. 2',3'-Cyclic GMP + H2O <=> Guanosine 3'-phosphate (R05135, EC 3.1.4.16). Catalysed by 2',3'-cyclic-nucleotide 2'-phosphodiesterase / 3'-nucleotidase: DUT67_04205, DUT67_21740.
* Guanosine 3'-phosphate => Guanosine. Guanosine 3'-phosphate + H2O <=> Guanosine + Orthophosphate (R02148, EC 3.1.3.6). Catalysed by 2',3'-cyclic-nucleotide 2'-phosphodiesterase / 3'-nucleotidase: DUT67_04205, DUT67_21740.
* Sulfate => Adenylyl sulfate. ATP + Sulfate <=> Diphosphate + Adenylyl sulfate (R00529, EC 2.7.7.4). Catalysed by sulfate adenylyltransferase subunit 1: cysN (DUT67_04510); sulfate adenylyltransferase subunit 2: cysD (DUT67_04505).
* Adenylyl sulfate => 3'-Phosphoadenylyl sulfate. ATP + Adenylyl sulfate <=> ADP + 3'-Phosphoadenylyl sulfate (R00509, EC 2.7.1.25). Catalysed by adenylylsulfate kinase: cysC (DUT67_04515).

[Other genes on the map]
* DUT67_01440

[Modules complete in this genome]
* De novo purine biosynthesis, PRPP + glutamine => IMP (M00048)
* Adenine ribonucleotide biosynthesis, IMP => ADP,ATP (M00049)
* Guanine ribonucleotide biosynthesis, IMP => GDP,GTP (M00050)
* Deoxyribonucleotide biosynthesis, ADP/GDP/CDP/UDP => dATP/dGTP/dCTP/dUTP (M00053)
* PRPP biosynthesis, ribose-5P => PRPP (M00005)
